Urea cycle in Xiphophorus couchianus

Class: Nitrogen metabolism. Proteins placed by automatic annotation (unreviewed entries).

Sub-pathway: (N(omega)-L-arginino)succinate from L-aspartate and L-citrulline
Step 1 of 1: argininosuccinate synthase (EC 6.3.4.5). Genes: ASS1 (A0A3B5L6Y7)
  L-citrulline + L-aspartate + ATP = 2-(N(omega)-L-arginino)succinate + AMP + diphosphate + H(+) [RHEA:10932]

Sub-pathway: L-ornithine and urea from L-arginine
Step 1 of 1: arginase (EC 3.5.3.1). Genes: ENSXCOG00000003327.1 (A0A3B5KVZ2), ENSXCOG00000004392.1 (A0A3B5L5G0)
  L-arginine + H2O = urea + L-ornithine [RHEA:20569]

Not placed at a step:
Other members. Genes: ENSXCOG00000018884.1 (A0A3B5MLK6)
